A KEGG organism pathway
Organism: Elizabethkingia miricola (Prokaryotes > Bacteria > Bacteroidota > Elizabethkingia)
Genes are placed on KEGG's reference pathway by orthology. The organism may not use every step.

Reaction sequence 1
1. Pyruvate + Thiamin diphosphate => 2-(alpha-Hydroxyethyl)thiamine diphosphate. Pyruvate + Thiamin diphosphate <=> 2-(alpha-Hydroxyethyl)thiamine diphosphate + CO2 (R00014, EC 1.2.4.1). Catalysed by pyruvate dehydrogenase E1 component subunit alpha: acoA_1 (VO54_00722); pyruvate dehydrogenase E1 component subunit beta: bfmBAB_1 (VO54_02128).
2. 2-(alpha-Hydroxyethyl)thiamine diphosphate + Enzyme N6-(lipoyl)lysine <=> [Dihydrolipoyllysine-residue acetyltransferase] S-acetyldihydrolipoyllysine + Thiamin diphosphate (R03270, EC 1.2.4.1). Catalysed by pyruvate dehydrogenase E1 component subunit alpha: acoA_1; pyruvate dehydrogenase E1 component subunit beta: bfmBAB_1.
3. [Dihydrolipoyllysine-residue acetyltransferase] S-acetyldihydrolipoyllysine <=> Acetyl-CoA + Enzyme N6-(dihydrolipoyl)lysine. Acetyl-CoA + Enzyme N6-(dihydrolipoyl)lysine <=> CoA + [Dihydrolipoyllysine-residue acetyltransferase] S-acetyldihydrolipoyllysine (R02569, EC 2.3.1.12). Catalysed by pyruvate dehydrogenase E2 component (dihydrolipoyllysine-residue acetyltransferase): pdhC_2 (VO54_00721).
- Alternative to steps 1-3: Pyruvate => Acetyl-CoA. Pyruvate + CoA + NAD+ <=> Acetyl-CoA + CO2 + NADH + H+ (R00209, EC 1.2.1.104). Catalysed by pyruvate dehydrogenase E1 component subunit alpha: acoA_1; pyruvate dehydrogenase E1 component subunit beta: bfmBAB_1; dihydrolipoyl dehydrogenase: VO54_00177, lpd_1 (VO54_00321), lpd_2 (VO54_01751); pyruvate dehydrogenase E2 component (dihydrolipoyllysine-residue acetyltransferase): pdhC_2.
4. Enzyme N6-(dihydrolipoyl)lysine <=> Enzyme N6-(lipoyl)lysine. Enzyme N6-(dihydrolipoyl)lysine + NAD+ <=> Enzyme N6-(lipoyl)lysine + NADH + H+ (R07618, EC 1.8.1.4). Catalysed by dihydrolipoyl dehydrogenase: VO54_00177, lpd_1, lpd_2.

Further reactions
- Acetate <=> Acetyl adenylate. ATP + Acetate <=> Diphosphate + Acetyl adenylate (R00316, EC 6.2.1.1). Catalysed by acetyl-CoA synthetase: acsA_1 (VO54_00649).
- Acetyl adenylate <=> Acetyl-CoA. Acetyl adenylate + CoA <=> AMP + Acetyl-CoA (R00236, EC 6.2.1.1). Catalysed by acetyl-CoA synthetase: acsA_1.
- Ethanol <=> Acetaldehyde. Ethanol + NADP+ <=> Acetaldehyde + NADPH + H+ (R00746, EC 1.1.1.2). Catalysed by alcohol dehydrogenase (NADP+): adhC2 (VO54_00996).
- Ethanol <=> Acetaldehyde. Ethanol + NAD+ <=> Acetaldehyde + NADH + H+ (R00754, EC 1.1.1.1). Catalysed by alcohol dehydrogenase, propanol-preferring: VO54_03492.

Compounds on the reference map, across all species
Pyruvate; Acetyl-CoA; Acetate; Oxaloacetate; Succinate; Formate; Thiamin diphosphate; Phosphoenolpyruvate; Malonyl-CoA; Acetaldehyde; Fumarate; (S)-Malate; (S)-Lactate; Acetyl phosphate; (R)-Lactate; Acetoacetyl-CoA; (S)-Lactaldehyde; Ethanol; Methylglyoxal; (R)-Lactaldehyde; (R)-2-Hydroxybutane-1,2,4-tricarboxylate; (R)-2-Ethylmalate; alpha-Isopropylmalate; Acetylenedicarboxylate; (R)-S-Lactoylglutathione; 2-Hydroxyethylenedicarboxylate; 2-(alpha-Hydroxyethyl)thiamine diphosphate; Acetyl adenylate; 2-Propylmalate; Enzyme N6-(lipoyl)lysine; Enzyme N6-(dihydrolipoyl)lysine; [Dihydrolipoyllysine-residue acetyltransferase] S-acetyldihydrolipoyllysine

This pathway is Pyruvate metabolism - Elizabethkingia miricola.
KEGG pathway elb00620
Class: Metabolism > Carbohydrate metabolism

Modules complete in this genome
- CAM (Crassulacean acid metabolism), dark (M00168)
- Pyruvate oxidation, pyruvate => acetyl-CoA (M00307)

Related pathways
- Glycolysis / Gluconeogenesis; Citrate cycle (TCA cycle); Fatty acid biosynthesis; Alanine, aspartate and glutamate metabolism; Glycine, serine and threonine metabolism; Valine, leucine and isoleucine biosynthesis; Lysine biosynthesis; Glyoxylate and dicarboxylate metabolism; Propanoate metabolism; Butanoate metabolism; Nicotinate and nicotinamide metabolism
